Organism: Mus musculus (translated from human by orthology)
Evidence: text mining, prediction, high-throughput screens or automatic expansion of pathway diagrams; not curated as such by hand

Text-mined or predicted regulation:
Transcription factors without a cited paper, each regulates transcription of [this gene product]: Creb3l1 [ReMap, DoRothEA confidence D]; Ctcf, Egr1, Gata2, Mitf, Znf263 [PAZAR, DoRothEA confidence D]; E2f6 [ENCODE-proximal]; Ep300 [ENCODE-distal]

Target: Actn2
Identifier: Q9JI91
Protein name: Alpha-actinin-2